AGORA2 Parabacteroides distasonis ERR2221168: Respiration
Organism: Parabacteroides distasonis ERR2221168
11 reactions and 5 genes.
Reactions are grouped by the subsystem they have in other AGORA2 strains.

- ADP [cytoplasm] + 4 H+ [periplasm] + phosphate [cytoplasm] -> ATP [cytoplasm] + H2O [cytoplasm] + 3 H+ [cytoplasm]. ATP synthase (four protons for one ATP), periplasmatic, no gene assigned.
- 2 H+ [cytoplasm] + 0.5 O2 [cytoplasm] + Ubiquinol-8 [cytoplasm] -> H2O [cytoplasm] + 2 H+ [periplasm] + Ubiquinone-8 [cytoplasm]. cytochrome oxidase bd (ubiquinol-8: 2 protons), periplasmatic, no gene assigned.
- Hydrogen [cytoplasm] + 2 H+ [cytoplasm] + Ubiquinone-8 [cytoplasm] -> 2 H+ [periplasm] + Ubiquinol-8 [cytoplasm]. hydrogenase (ubiquinone-8: 2 protons), periplasmatic, no gene assigned.
- 2-Demethylmenaquinone 8 + Hydrogen -> 2-Demethylmenaquinol 8 in the cytoplasm. Hydrogenase (Demethylmenaquinone-8: 2 protons) (EC 1.12.99.6), encoded by ERR2221168.contigs.RAST.CDS.348 and ERR2221168.contigs.RAST.CDS.349.
- H+ + NADH + Ubiquinone-8 -> NAD+ + Ubiquinol-8 in the cytoplasm. NADH dehydrogenase (ubiquinone-8 ) (EC 1.6.5.3), encoded by ERR2221168.contigs.RAST.CDS.2408.
- 2-Demethylmenaquinone 8 + H+ + NADH -> 2-Demethylmenaquinol 8 + NAD+ in the cytoplasm. NADH dehydrogenase (demethylmenaquinone-8 & 0 protons) (EC 1.6.5.3), encoded by ERR2221168.contigs.RAST.CDS.2408.
- 2 H+ [cytoplasm] + Nitrate [cytoplasm] + Ubiquinol-8 [cytoplasm] -> H2O [cytoplasm] + 2 H+ [periplasm] + Nitrite [cytoplasm] + Ubiquinone-8 [cytoplasm]. Nitrate reductase (Ubiquinol-8), periplasmatic, no gene assigned.
- 6 Ferricytochrome c + 2 H2O + Ammonium <-> 6 Ferrocytochrome C + 8 H+ + Nitrite in the cytoplasm. Cytochrome c nitrite reductase (EC 1.7.2.2), encoded by ERR2221168.contigs.RAST.CDS.2465 or ERR2221168.contigs.RAST.CDS.1487.
- 2 H+ [cytoplasm] + Menaquinol 8 [cytoplasm] + 0.5 O2 [cytoplasm] -> H2O [cytoplasm] + 2 H+ [periplasm] + Menaquinone 8 [cytoplasm]. cytochrome oxidase bd (menaquinol-8: 2 protons), periplasmatic, no gene assigned.
- Hydrogen [cytoplasm] + 2 H+ [cytoplasm] + Menaquinone 8 [cytoplasm] -> 2 H+ [periplasm] + Menaquinol 8 [cytoplasm]. Hydrogenase (menaquinone8: 2 protons), periplasmatic, no gene assigned.
- H+ + Menaquinone 8 + NADH -> Menaquinol 8 + NAD+ in the cytoplasm. NADH dehydrogenase (menaquinone-8 & 0 protons) (EC 1.6.5.3), encoded by ERR2221168.contigs.RAST.CDS.2408.